One subsystem of EMBL GEMs Aminobacterium mobile DSM 12262, a genome-scale metabolic model of Aminobacterium mobile DSM 12262: 45 reactions and 20 genes.
The model file names no subsystems; reactions are grouped by the subsystem or pathway that their identifiers have in BiGG, VMH, KEGG or MetaCyc, so a group may be only a fragment of its pathway.

1. 3-deoxy -D-manno-octulosonic -acid 8-phosphate synthase, EC 2.5.1.55
   D-Arabinose 5-phosphate + H2O + Phosphoenolpyruvate -> 3-Deoxy-D-manno-octulosonate 8-phosphate + Phosphate  (cytosol)
   Genes: WP_024821765.1

2. 3-deoxy-manno-octulosonate-8-phosphatase, EC 3.1.3.45
   H2O + 3-Deoxy-D-manno-octulosonate 8-phosphate -> 3-Deoxy-D-manno-2-octulosonate + Phosphate  (cytosol)
   Genes: WP_024821758.1

3. 3-deoxy-manno-octulosonate cytidylyltransferase, EC 2.7.7.38
   CTP + 3-Deoxy-D-manno-2-octulosonate -> CMP-3-deoxy-D-manno-octulosonate + Diphosphate  (cytosol)
   Genes: WP_024821769.1

4. 3-deoxy-D-manno-octulosonic acid transferase, EC 2.4.99.12
   CMP-3-deoxy-D-manno-octulosonate + 2,3,2'3'-Tetrakis(beta-hydroxymyristoyl)-D-glucosaminyl-1,6-beta-D-glucosamine 1,4'-bisphosphate -> CMP + H+ + KDO-lipid IV(A)  (cytosol)
   Genes: WP_024821767.1

5. 3-deoxy-D-manno-octulosonic acid transferase, EC 2.4.99.13
   CMP-3-deoxy-D-manno-octulosonate + KDO-lipid IV(A) -> CMP + H+ + KDO(2)-lipid IV(A)  (cytosol)
   Genes: WP_024821767.1

6. Endotoxin Synthesis (lauroyl transferase), EC 2.3.1.241
   Dodecanoyl-ACP (n-C12:0ACP) + KDO(2)-lipid IV(A) -> Acyl carrier protein + KDO(2)-lipid IV(A) with laurate  (cytosol)
   Genes: WP_024822936.1

7. UDP-N-acetylglucosamine acyltransferase, EC 2.3.1.129
   (R)-3-Hydroxytetradecanoyl-[acyl-carrier protein] + UDP-N-acetyl-D-glucosamine <-> Acyl carrier protein + UDP-3-O-(3-hydroxytetradecanoyl)-N-acetylglucosamine  (cytosol)
   Genes: WP_024821757.1

8. UDP-2-N-acetylglucose-2,3-diamine acyltransferase
   (R)-3-Hydroxytetradecanoyl-[acyl-carrier protein] + UDP-2-N-acetylglucose-2,3-diamine <-> Acyl carrier protein + H+ + UDP-3-N-(3-hydroxytetradecanoyl)-2-N-acetylglucosediamine  (cytosol)

9. UDP-3-N-2-N-acetylglucosediamine deacetylase
   H2O + UDP-3-N-(3-hydroxytetradecanoyl)-2-N-acetylglucosediamine -> Acetate + UDP-3-N-(3-hydroxytetradecanoyl)-glucose-2,3-diamine  (cytosol)

10. UDP-3-N-(3-hydroxymyristoyl)glucosediamine 2-N-acyltransferase
   (R)-3-Hydroxytetradecanoyl-[acyl-carrier protein] + UDP-3-N-(3-hydroxytetradecanoyl)-glucose-2,3-diamine -> Acyl carrier protein + H+ + UDP-2,3-bis(3-hydroxytetradecanoyl)glucosediamine  (cytosol)
   Genes: WP_024821754.1

11. Lipid A disaccaride synthase (glucosediaminyl)
   2,3-Bis(3-hydroxytetradecanoyl)-beta-D-glucosediamine 1-phosphate + UDP-2,3-bis(3-hydroxytetradecanoyl)glucosediamine -> H+ + UDP + Lipid A Disaccharide (glucosediaminyl)  (cytosol)
   Genes: WP_024821761.1

12. Tetraacyldisaccharide 4'kinase (glucosediaminyl)
   ATP + Lipid A Disaccharide (glucosediaminyl) -> ADP + H+ + 2,3,2'3'-Tetrakis(beta-hydroxymyristoyl)-D-glucosaminyl-1,6-beta-D-glucosediaminyl 1,4'-bisphosphate  (cytosol)
   Genes: WP_024821764.1

13. 3-deoxy-D-manno-octulosonic acid transferase (glucosediaminyl)
   CMP-3-deoxy-D-manno-octulosonate + 2,3,2'3'-Tetrakis(beta-hydroxymyristoyl)-D-glucosaminyl-1,6-beta-D-glucosediaminyl 1,4'-bisphosphate -> CMP + H+ + KDO-lipid IV(A) (glucosediaminyl)  (cytosol)
   Genes: WP_024821767.1

14. 3-deoxy-D-manno-octulosonic acid transferase (glucosediaminyl)
   CMP-3-deoxy-D-manno-octulosonate + KDO-lipid IV(A) (glucosediaminyl) -> CMP + H+ + KDO(2)-lipid IV(A) (glucosediaminyl)  (cytosol)
   Genes: WP_024821767.1

15. Endotoxin Synthesis (lauroyl transferase) (glucosediaminyl)
   Dodecanoyl-ACP (n-C12:0ACP) + KDO(2)-lipid IV(A) (glucosediaminyl) -> Acyl carrier protein + KDO(2)-lipid IV(A) with laurate (glucosediaminyl)  (cytosol)
   Genes: WP_024822936.1

16. Endotoxin Synthesis (myristoyl transferase) (glucosediaminyl)
   Myristoyl-ACP (n-C14:0ACP) + KDO(2)-lipid IV(A) with laurate (glucosediaminyl) -> Acyl carrier protein + KDO(2)-lipid (A) (glucosediaminyl)  (cytosol)

17. Heptosyltransferase I (LPS core synthesis) (glucosediaminyl)
   ADP-L-glycero-D-manno-heptose + KDO(2)-lipid (A) (glucosediaminyl) -> ADP + H+ + Heptosyl-kdo2-lipidA (glucosediaminyl)  (cytosol)

18. Heptosyltransferase II (LPS core synthesis) (glucosediaminyl)
   ADP-L-glycero-D-manno-heptose + Heptosyl-kdo2-lipidA (glucosediaminyl) -> ADP + H+ + Heptosyl-heptosyl-kdo2-lipidA (glucosediaminyl)  (cytosol)
   Genes: WP_084043855.1

19. Glucosyltransferase (LPS core synthesis) (glucosediamine) (glucosyl-(1->4Hep1)-heptosyl-(1->3)-heptosyl-(1->5)-kdo2-lipidA)
   UDPglucose + Heptosyl-heptosyl-kdo2-lipidA (glucosediaminyl) -> H+ + UDP + Glucosyl-heptosyl-heptosyl-kdo2-lipidA (glucosediamine)  (cytosol)

20. Heptosyltransferase (LPS core synthesis) (glucosediamine) (heptosyl-(1->3Hep2)-glucosyl-(1->4Hep1)-heptosyl-(1->3)-heptosyl-(1->5)-kdo2-lipidA)
   ADP-L-glycero-D-manno-heptose + Glucosyl-heptosyl-heptosyl-kdo2-lipidA (glucosediamine) -> ADP + H+ + Heptosyl-glucosyl-heptosyl-heptosyl-kdo2-lipidA (glucosediamine)  (cytosol)

21. Geobacter metallireucens modelified lipid A transport via ABC system (periplasm)
   ATP [cytosol] + H2O [cytosol] + Heptosyl-glucosyl-heptosyl-heptosyl-kdo2-lipidA (glucosediamine) [cytosol] -> ADP [cytosol] + H+ [cytosol] + Phosphate [cytosol] + Heptosyl-glucosyl-heptosyl-heptosyl-kdo2-lipidA (glucosediamine) [periplasm]
   Genes: WP_024821763.1

22. 4-amino-4-deoxy-L-arabinotransferase (LPS lipid A modification, periplasmic face of membrane))
   Undecaprenyl phosphate-4-amino-4-deoxy-L-arabinose + Heptosyl-glucosyl-heptosyl-heptosyl-kdo2-lipidA (glucosediamine) -> Undecaprenyl phosphate + 4-Amino-4-deoxy-L-arabinose modified core oligosaccharide lipid A (G. metallireducens, variant 2)  (periplasm)

23. G. metallireducens core lipid A transport via ABC system (periplasm to extracellular)
   ATP [cytosol] + H2O [cytosol] + 4-Amino-4-deoxy-L-arabinose modified core oligosaccharide lipid A (G. metallireducens, variant 2) [periplasm] -> ADP [cytosol] + H+ [cytosol] + Phosphate [cytosol] + 4-Amino-4-deoxy-L-arabinose modified core oligosaccharide lipid A (G. metallireducens, variant 2) [extracellular space]

24. Undecaprenyl phosphate transport (cytoplasm to periplasm)
   Undecaprenyl phosphate [periplasm] -> Undecaprenyl phosphate [cytosol]

25. UDP-N-2,N-3-di-(3-hydroxyacyl)glucosediamine pyrophosphatase
   H2O + UDP-2,3-bis(3-hydroxytetradecanoyl)glucosediamine -> 2 H+ + UMP + 2,3-Bis(3-hydroxytetradecanoyl)-beta-D-glucosediamine 1-phosphate  (cytosol)

26. UDP-3-O-acetylglucosamine deacetylase, EC 3.5.1.108
   H2O + UDP-3-O-(3-hydroxytetradecanoyl)-N-acetylglucosamine -> Acetate + UDP-3-O-(3-hydroxytetradecanoyl)-D-glucosamine  (cytosol)
   Genes: WP_024821755.1

27. UDP-3-O-(3-hydroxymyristoyl)glucosamine acyltransferase, EC 2.3.1.191
   (R)-3-Hydroxytetradecanoyl-[acyl-carrier protein] + UDP-3-O-(3-hydroxytetradecanoyl)-D-glucosamine -> Acyl carrier protein + H+ + UDP-2,3-bis(3-hydroxytetradecanoyl)glucosamine  (cytosol)
   Genes: WP_024821754.1

28. Lipid A disaccaride synthase, EC 2.4.1.182
   2,3-Bis(3-hydroxytetradecanoyl)-beta-D-glucosaminyl 1-phosphate + UDP-2,3-bis(3-hydroxytetradecanoyl)glucosamine -> H+ + Lipid A Disaccharide + UDP  (cytosol)
   Genes: WP_024821761.1

29. Tetraacyldisaccharide 4'kinase, EC 2.7.1.130
   ATP + Lipid A Disaccharide -> ADP + H+ + 2,3,2'3'-Tetrakis(beta-hydroxymyristoyl)-D-glucosaminyl-1,6-beta-D-glucosamine 1,4'-bisphosphate  (cytosol)
   Genes: WP_024821764.1

30. UDP-sugar hydrolase, EC 3.6.1.54
   H2O + UDP-2,3-bis(3-hydroxytetradecanoyl)glucosamine -> 2 H+ + 2,3-Bis(3-hydroxytetradecanoyl)-beta-D-glucosaminyl 1-phosphate + UMP  (cytosol)

31. Endotoxin Synthesis (myristoyl transferase), EC 2.3.1.243
   KDO(2)-lipid IV(A) with laurate + Myristoyl-ACP (n-C14:0ACP) -> Acyl carrier protein + KDO(2)-lipid (A)  (cytosol)

32. Lipid A transport via ABC system (periplasm)
   ATP [cytosol] + H2O [cytosol] + KDO(2)-lipid (A) [cytosol] -> ADP [cytosol] + H+ [cytosol] + Phosphate [cytosol] + KDO(2)-lipid (A) [periplasm]
   Genes: WP_024821763.1 or WP_024822734.1

33. Phosphoethanolamine transferase (c-C16:1)
   KDO(2)-lipid (A) + Phosphatidylethanolamine (dihexadec-9enoyl, n-C16:1) -> 1,2-Diacyl-sn-glycerol (dihexadec-9-enoyl, n-C16:1) + Phosphoethanolamine KDO(2)-lipid (A)  (periplasm)

34. Phosphoethanolamine lipid A transport via vector (periplasm to extracellular)
   Phosphoethanolamine KDO(2)-lipid (A) [periplasm] -> Phosphoethanolamine KDO(2)-lipid (A) [extracellular space]

35. Phosphoethanolamine transferase (c-C16:1)
   KDO(2)-lipid (A) + Phosphatidylethanolamine (dioctadec-11-enoyl, n-C18:1) -> 1,2-Diacyl-sn-glycerol (dioctadec-11-enoyl, n-C18:1) + Phosphoethanolamine KDO(2)-lipid (A)  (periplasm)

36. Sedoheptulose 7-phosphate isomerase, EC 5.3.1.28
   Sedoheptulose 7-phosphate -> D-Glycero-D-manno-heptose 7-phosphate  (cytosol)
   Genes: WP_024821907.1

37. D-glycero-D-manno-heptose 7-phosphate kinase
   ATP + D-Glycero-D-manno-heptose 7-phosphate -> ADP + D-Glycero-D-manno-heptose 1,7-bisphosphate + H+  (cytosol)
   Genes: WP_084043945.1 or WP_084043954.1

38. D-glycero-D-manno-heptose 1,7-bisphosphate phosphatase
   D-Glycero-D-manno-heptose 1,7-bisphosphate + H2O -> D-Glycero-D-manno-heptose 1-phosphate + Phosphate  (cytosol)
   Genes: WP_024821911.1

39. D-glycero-D-manno-hepose 1-phosphate adenyltransferase, EC 2.7.7.70
   ATP + D-Glycero-D-manno-heptose 1-phosphate + H+ -> ADP-D-glycero-D-manno-heptose + Diphosphate  (cytosol)
   Genes: WP_084043945.1 or WP_084043954.1

40. ADP-D-glycero-D-manno-heptose epimerase, EC 5.1.3.20
   ADP-D-glycero-D-manno-heptose -> ADP-L-glycero-D-manno-heptose  (cytosol)
   Genes: WP_024821409.1

41. UDP-N-acetylglucosamine 3-dehydrogenase, NAD-dependent
   Nicotinamide adenine dinucleotide + UDP-N-acetyl-D-glucosamine <-> H+ + Nicotinamide adenine dinucleotide - reduced + UDP-2-acetamido-2-deoxy-alpha-D-ribo-hexopyranos-3-ulose  (cytosol)
   Genes: WP_024822283.1

42. UDP-2-acetamido-2-deoxy-alpha-D-ribo-hexopyranos-3-ulose 3-aminotransferase
   L-Glutamate + UDP-2-acetamido-2-deoxy-alpha-D-ribo-hexopyranos-3-ulose <-> 2-Oxoglutarate + UDP-2-N-acetylglucose-2,3-diamine  (cytosol)
   Genes: WP_024822958.1

43. UDP-4''-ketopentose:UDP-4-amino-4-deoxy-L-arabinose aminotransferase, EC 2.6.1.87
   L-Glutamate + UDP-4-keto-pyranose <-> 2-Oxoglutarate + Uridine 5''-diphospho-{beta}-4-deoxy-4-amino-L-arabinose  (cytosol)

44. UDP-glucuronate C-4'' decarboxylase, EC 1.1.1.305
   Nicotinamide adenine dinucleotide + UDP-D-glucuronate -> CO2 + Nicotinamide adenine dinucleotide - reduced + UDP-4-keto-pyranose  (cytosol)

45. Transport (cytoplasm to periplasm)
   Undecaprenyl phosphate-4-amino-4-deoxy-L-arabinose [cytosol] -> Undecaprenyl phosphate-4-amino-4-deoxy-L-arabinose [periplasm]

Subsystem: Lipopolysaccharide Biosynthesis / Recycling